# Folate biosynthesis - Alistipes indistinctus
KEGG pathway ait00790
Organism: Alistipes indistinctus (Prokaryotes > Bacteria > Bacteroidota > Alistipes)
Derived from the reference map by orthology, which does not show that the pathway is active here.
Class: Metabolism > Metabolism of cofactors and vitamins

Tetrahydrofolate biosynthesis, GTP => THF (module M00126, complete in this genome)
(1) GTP => Formamidopyrimidine nucleoside triphosphate. GTP + H2O <=> Formamidopyrimidine nucleoside triphosphate (R00428, EC 3.5.4.16). Catalysed by GTP cyclohydrolase IA: folE (AI2BBH_11680).
(2) Formamidopyrimidine nucleoside triphosphate => 2,5-Diaminopyrimidine nucleoside triphosphate. Formamidopyrimidine nucleoside triphosphate + H2O <=> 2,5-Diaminopyrimidine nucleoside triphosphate + Formate (R05046, EC 3.5.4.16). Catalysed by GTP cyclohydrolase IA: folE.
(3) 2,5-Diaminopyrimidine nucleoside triphosphate <=> 2,5-Diamino-6-(5'-triphosphoryl-3',4'-trihydroxy-2'-oxopentyl)-amino-4-oxopyrimidine (R05048, EC 3.5.4.16). Catalysed by GTP cyclohydrolase IA: folE.
(4) 2,5-Diamino-6-(5'-triphosphoryl-3',4'-trihydroxy-2'-oxopentyl)-amino-4-oxopyrimidine => 7,8-Dihydroneopterin 3'-triphosphate. 7,8-Dihydroneopterin 3'-triphosphate + H2O <=> 2,5-Diamino-6-(5'-triphosphoryl-3',4'-trihydroxy-2'-oxopentyl)-amino-4-oxopyrimidine (R04639, EC 3.5.4.16). Catalysed by GTP cyclohydrolase IA: folE.
(5) 7,8-Dihydroneopterin 3'-triphosphate => Dihydroneopterin phosphate. Reaction R04638. No gene is listed for this step.
(6) Dihydroneopterin phosphate => 7,8-Dihydroneopterin. Reaction R04621. No gene is listed for this step.
  Alternative to steps 5-6: 7,8-Dihydroneopterin 3'-triphosphate => 7,8-Dihydroneopterin. 7,8-Dihydroneopterin 3'-triphosphate + 3 H2O <=> 7,8-Dihydroneopterin + 3 Orthophosphate (R04620, EC 3.1.3.1). Catalysed by alkaline phosphatase: AI2BBH_18200.
(7) 7,8-Dihydroneopterin => 6-(Hydroxymethyl)-7,8-dihydropterin. 7,8-Dihydroneopterin <=> Glycolaldehyde + 6-(Hydroxymethyl)-7,8-dihydropterin (R03504, EC 4.1.2.25). Catalysed by 7,8-dihydroneopterin aldolase/epimerase/oxygenase: AI2BBH_09310.
(8) 6-(Hydroxymethyl)-7,8-dihydropterin => 6-Hydroxymethyl-7,8-dihydropterin diphosphate. ATP + 6-(Hydroxymethyl)-7,8-dihydropterin <=> AMP + 6-Hydroxymethyl-7,8-dihydropterin diphosphate (R03503, EC 2.7.6.3). Catalysed by 2-amino-4-hydroxy-6-hydroxymethyldihydropteridine diphosphokinase: AI2BBH_09710.
(9) From the product of step 7: 6-(Hydroxymethyl)-7,8-dihydropterin => Dihydropteroate. 6-(Hydroxymethyl)-7,8-dihydropterin + 4-Aminobenzoate <=> Dihydropteroate + H2O (R03066, EC 2.5.1.15). Catalysed by dihydropteroate synthase: AI2BBH_17690.
(10) From the product of step 8: 6-Hydroxymethyl-7,8-dihydropterin diphosphate => Dihydropteroate. 6-Hydroxymethyl-7,8-dihydropterin diphosphate + 4-Aminobenzoate <=> Diphosphate + Dihydropteroate (R03067, EC 2.5.1.15). Catalysed by dihydropteroate synthase: AI2BBH_17690.
(11) Dihydropteroate => Dihydrofolate. ATP + Dihydropteroate + L-Glutamate <=> ADP + Orthophosphate + Dihydrofolate (R02237, EC 6.3.2.12, 6.3.2.17). Catalysed by dihydrofolate synthase / folylpolyglutamate synthase: AI2BBH_11850.
(12) Dihydrofolate <=> Tetrahydrofolate. Tetrahydrofolate + NAD+ <=> Dihydrofolate + NADH + H+ (R00936, EC 1.5.1.3). Catalysed by dihydrofolate reductase: folA (AI2BBH_05350). Alternatively: Tetrahydrofolate + NADP+ <=> Dihydrofolate + NADPH + H+ (R00939, EC 1.5.1.3). Catalysed by dihydrofolate reductase: folA.

PreQ1 biosynthesis, GTP => 7-Aminomethyl-7-deazaguanine (module M00988, partly present)
(1) GTP => Formamidopyrimidine nucleoside triphosphate. Reaction R00428 (folE), as in step 1 of module M00126.
(2) Formamidopyrimidine nucleoside triphosphate => 2,5-Diaminopyrimidine nucleoside triphosphate. Reaction R05046 (folE), as in step 2 of module M00126.
(3) 2,5-Diaminopyrimidine nucleoside triphosphate => 2,5-Diamino-6-(5'-triphosphoryl-3',4'-trihydroxy-2'-oxopentyl)-amino-4-oxopyrimidine. Reaction R05048 (folE), as in step 3 of module M00126.
(4) 2,5-Diamino-6-(5'-triphosphoryl-3',4'-trihydroxy-2'-oxopentyl)-amino-4-oxopyrimidine => 7,8-Dihydroneopterin 3'-triphosphate. Reaction R04639 (folE), as in step 4 of module M00126.
(5) 7,8-Dihydroneopterin 3'-triphosphate => 6-Carboxy-5,6,7,8-tetrahydropterin. 7,8-Dihydroneopterin 3'-triphosphate + H2O <=> 6-Carboxy-5,6,7,8-tetrahydropterin + Acetaldehyde + Triphosphate (R09959, EC 4.1.2.50). Catalysed by 6-pyruvoyltetrahydropterin/6-carboxytetrahydropterin synthase: AI2BBH_05380.
(6) 6-Carboxy-5,6,7,8-tetrahydropterin => 7-Carboxy-7-carbaguanine. 6-Carboxy-5,6,7,8-tetrahydropterin <=> 7-Carboxy-7-carbaguanine + Ammonia (R10002, EC 4.3.99.3). Catalysed by 7-carboxy-7-deazaguanine synthase: queE (AI2BBH_21690).
(7) 7-Carboxy-7-carbaguanine => 7-Cyano-7-carbaguanine. Reaction R09978. No gene is listed for this step.
(8) 7-Cyano-7-carbaguanine => 7-Aminomethyl-7-carbaguanine. Reaction R07605. No gene is listed for this step.

Further reactions
  GTP => 2,5-Diamino-6-(5-phospho-D-ribosylamino)pyrimidin-4(3H)-one. GTP + 4 H2O <=> Formate + 2,5-Diamino-6-(5-phospho-D-ribosylamino)pyrimidin-4(3H)-one + 2 Orthophosphate (R00425, EC 3.5.4.25). Catalysed by 3,4-dihydroxy 2-butanone 4-phosphate synthase / GTP cyclohydrolase II: ribBA (AI2BBH_23630).
  7,8-Dihydroneopterin 3'-triphosphate => 6-Pyruvoyltetrahydropterin. 7,8-Dihydroneopterin 3'-triphosphate <=> 6-Pyruvoyltetrahydropterin + Triphosphate (R04286, EC 4.2.3.12). Catalysed by 6-pyruvoyltetrahydropterin/6-carboxytetrahydropterin synthase: AI2BBH_05380.
  7,8-Dihydroneopterin => 7,8-Dihydroxanthopterin. 7,8-Dihydroneopterin + Oxygen <=> 7,8-Dihydroxanthopterin + Formate + Glycolaldehyde (R11037, EC 1.13.11.81). Catalysed by 7,8-dihydroneopterin aldolase/epimerase/oxygenase: AI2BBH_09310.
  7,8-Dihydroneopterin <=> 7,8-Dihydromonapterin (R11073, EC 5.1.99.8). Catalysed by 7,8-dihydroneopterin aldolase/epimerase/oxygenase: AI2BBH_09310.
  Dihydrofolate <=> Folate. Dihydrofolate + NAD+ <=> Folate + NADH + H+ (R02235, EC 1.5.1.3). Catalysed by dihydrofolate reductase: folA.
  Folate => Tetrahydrofolate. Tetrahydrofolate + 2 NAD+ <=> Folate + 2 NADH + 2 H+ (R00937, EC 1.5.1.3). Catalysed by dihydrofolate reductase: folA.
  Tetrahydrofolate <=> THF-L-glutamate. ATP + Tetrahydrofolate + L-Glutamate <=> ADP + Orthophosphate + THF-L-glutamate (R00942, EC 6.3.2.17). Catalysed by dihydrofolate synthase / folylpolyglutamate synthase: AI2BBH_11850.
  Folate => Tetrahydrofolate. Tetrahydrofolate + 2 NADP+ <=> Folate + 2 NADPH + 2 H+ (R00940, EC 1.5.1.3). Catalysed by dihydrofolate reductase: folA.
  Dihydrofolate <=> Folate. Dihydrofolate + NADP+ <=> Folate + NADPH + H+ (R02236, EC 1.5.1.3). Catalysed by dihydrofolate reductase: folA.
  7,8-Dihydrobiopterin => Tetrahydrobiopterin. Tetrahydrobiopterin + NADP+ <=> 7,8-Dihydrobiopterin + NADPH + H+ (R11765, EC 1.5.1.3). Catalysed by dihydrofolate reductase: folA.
  THF-polyglutamate <=> THF-polyglutamate. ATP + THF-polyglutamate(n) + L-Glutamate <=> ADP + Orthophosphate + THF-polyglutamate(n+1) (R04241, EC 6.3.2.17). Catalysed by dihydrofolate synthase / folylpolyglutamate synthase: AI2BBH_11850.

Modules complete in this genome
  Tetrahydrofolate biosynthesis, GTP => THF (M00126)
